AMP biosynthesis via de novo pathway in Luteipulveratus mongoliensis

Class: Purine metabolism. Proteins placed by automatic annotation (unreviewed entries).

Sub-pathway: AMP from IMP
Step 1 of 2: adenylosuccinate synthase (EC 6.3.4.4). Genes: purA (VV02_06230, A0A0K1JFR3)
  IMP + L-aspartate + GTP = N(6)-(1,2-dicarboxyethyl)-AMP + GDP + phosphate + 2 H(+) [RHEA:15753]
Step 2 of 2: adenylosuccinate lyase (EC 4.3.2.2). Genes: VV02_25560 (A0A0K1JNY9)
  (2S)-2-[5-amino-1-(5-phospho-beta-D-ribosyl)imidazole-4-carboxamido]succinate = 5-amino-1-(5-phospho-beta-D-ribosyl)imidazole-4-carboxamide + fumarate [RHEA:23920]
  N(6)-(1,2-dicarboxyethyl)-AMP = fumarate + AMP [RHEA:16853]
